2490854.3 (emmamglass/ProbioticsAndWomensHealth): Pentose phosphate pathway
Organism: Prevotella koreensis
11 reactions and 10 genes.
The model file names no subsystems; reactions are grouped by the subsystem or pathway that their identifiers have in BiGG, VMH, KEGG or MetaCyc, so a group may be only a fragment of its pathway.
The model names genes by KEGG entries, such as mbj:KQ51_01759. These are probably homologs, not this organism's own genes.

1. Ribokinase (rxn33469_c), EC 2.7.1.15
   D-Ribose + ATP ⇌ ribose-5-phosphate + ADP + H+  (cytosol)
   Genes: mbj:KQ51_01759

2. 5-phosphoribose isomerase (rxn38284_c), EC 5.3.1.6
   ribose-5-phosphate ⇌ D-Ribulose5-phosphate  (cytosol)
   Genes: pru:PRU_0392 or pcay:FRD00_24375

3. Erythrose-4-Phosphate Epimerase (rxn28146_c), EC 5.1.3.1
   D-Ribulose5-phosphate ⇌ D-Xylulose5-phosphate  (cytosol)
   Genes: pru:PRU_0232

4. Transketolase (rxn34273_c), EC 2.2.1.1
   D-Xylulose5-phosphate + alpha-D-Ribose 5-phosphate ⇌ Sedoheptulose7-phosphate + Glyceraldehyde3-phosphate  (cytosol)
   Genes: pit:PIN17_A1360

5. 2-Deoxy-D-Ribose-5-Phosphate Acetaldehyde-Lyase (D-Glyceraldehyde-3-Phosphate-Forming) (rxn00784_c), EC 4.1.2.4
   deoxyribose-5-phosphate ⇌ Acetaldehyde + Glyceraldehyde3-phosphate  (cytosol)
   Genes: peo:AS203_11915

6. D-Fructose 6-phosphate:D-glyceraldehyde-3-phosphate glycolaldehyde transferase (rxn27536_c), EC 2.2.1.1
   D-Xylulose5-phosphate + D-Erythrose4-phosphate ⇌ Glyceraldehyde3-phosphate + 6-O-phosphonato-beta-D-fructofuranose  (cytosol)
   Genes: pit:PIN17_A1360

7. TRANSALDOL-RXN (rxn29919_c), EC 2.2.1.2
   Glyceraldehyde3-phosphate + Sedoheptulose7-phosphate ⇌ D-Erythrose4-phosphate + 6-O-phosphonato-beta-D-fructofuranose  (cytosol)

8. 5-phosphoribose pyrophosphorylase (rxn38273_c), EC 2.7.6.1
   ATP + ribose-5-phosphate ⇌ AMP + H+ + PRPP  (cytosol)
   Genes: pdt:Prede_0414

9. Deoxyribokinase (rxn01987_c), EC 2.7.1.15
   deoxyribose-5-phosphate + ADP + H+ ⇌ Thyminose + ATP  (cytosol)
   Genes: mbj:KQ51_01759

10. Phosphoglucomutase (rxn34262_c), EC 5.4.2.2, 5.4.2.7
   Ribose 1-phosphate ⇌ alpha-D-Ribose 5-phosphate  (cytosol)
   Genes: salx:SALLE_v1c03860 or pru:PRU_1071

11. ATP:(R)-glycerate 2-phosphotransferase (rxn27876_c), EC 2.7.1.-, 2.7.1.165, 2.7.1.31
   Glycerate + ATP ⇌ ADP + H+ + 2-Phospho-D-glycerate  (cytosol)
   Genes: caer:CSV91_07250